Organism: Christensenella minuta. Proteins placed by automatic annotation (unreviewed entries).

Member: tRNA uracil 4-sulfurtransferase (EC 2.8.1.4). Genes: thiI (HMPREF3293_00439, A0A136Q7T8)
  [ThiI sulfur-carrier protein]-S-sulfanyl-L-cysteine + a uridine in tRNA + 2 reduced [2Fe-2S]-[ferredoxin] + ATP + H(+) = [ThiI sulfur-carrier protein]-L-cysteine + a 4-thiouridine in tRNA + 2 oxidized [2Fe-2S]-[ferredoxin] + AMP + diphosphate [RHEA:24176]
  [ThiS sulfur-carrier protein]-C-terminal Gly-Gly-AMP + S-sulfanyl-L-cysteinyl-[cysteine desulfurase] + AH2 = [ThiS sulfur-carrier protein]-C-terminal-Gly-aminoethanethioate + L-cysteinyl-[cysteine desulfurase] + A + AMP + 2 H(+) [RHEA:43340]

Pathway: thiamine diphosphate biosynthesis (cofactor biosynthesis) in Christensenella minuta.
